Organism: Cucumis sativus L.
Source: MapMan bin assignment (PLAZA 5.0)

Genes assigned to this bin (2):
- CsaV3_3G031210
- CsaV3_UNG227850

MapMan bin: External stimuli response > damage > Pep-elicitor peptide receptor kinase (PEPR)
Identifier: 26.8.2
Parent bin: External stimuli response > damage
